Pectin degradation in Streptomyces triticiradicis

Class: Glycan metabolism. Proteins placed by automatic annotation (unreviewed entries).

Sub-pathway: 2-dehydro-3-deoxy-D-gluconate from pectin
Step 1 of 5: pectinesterase (EC 3.1.1.11). Genes: F8144_18110 (A0A7J5DEM1)
  [(1->4)-alpha-D-galacturonosyl methyl ester](n) + n H2O = [(1->4)-alpha-D-galacturonosyl](n) + n methanol + n H(+) [RHEA:22380]
